# Aminoacyl-tRNA biosynthesis - Ureibacillus thermophilus
KEGG pathway uth00970
Organism: Ureibacillus thermophilus (Prokaryotes > Bacteria > Bacilli > Ureibacillus)
Genes are placed on KEGG's reference pathway by orthology. The organism may not use every step.
Class: Genetic Information Processing > Translation

Reactions
L-Tyrosine => L-Tyrosyl-tRNA(Tyr). ATP + L-Tyrosine + tRNA(Tyr) <=> AMP + Diphosphate + L-Tyrosyl-tRNA(Tyr) (R02918, EC 6.1.1.1). Catalysed by tyrosyl-tRNA synthetase: DKZ56_12115.
L-Alanine => L-Alanyl-tRNA. ATP + L-Alanine + tRNA(Ala) <=> AMP + Diphosphate + L-Alanyl-tRNA (R03038, EC 6.1.1.7). Catalysed by alanyl-tRNA synthetase: alaS (DKZ56_10830).
L-Arginine => L-Arginyl-tRNA(Arg). ATP + L-Arginine + tRNA(Arg) <=> AMP + Diphosphate + L-Arginyl-tRNA(Arg) (R03646, EC 6.1.1.19). Catalysed by arginyl-tRNA synthetase: DKZ56_04685.
L-Asparaginyl-tRNA(Asn) => L-Aspartyl-tRNA(Asn). L-Asparaginyl-tRNA(Asn) + L-Glutamate + Orthophosphate + ADP <=> L-Aspartyl-tRNA(Asn) + L-Glutamine + ATP + H2O (R04212, EC 6.3.5.6). Catalysed by aspartyl-tRNA(Asn)/glutamyl-tRNA(Gln) amidotransferase subunit A: gatA (DKZ56_00450); aspartyl-tRNA(Asn)/glutamyl-tRNA(Gln) amidotransferase subunit B: gatB (DKZ56_00445); aspartyl-tRNA(Asn)/glutamyl-tRNA(Gln) amidotransferase subunit C: gatC (DKZ56_00455).
L-Cysteine => L-Cysteinyl-tRNA(Cys). ATP + L-Cysteine + tRNA(Cys) <=> AMP + Diphosphate + L-Cysteinyl-tRNA(Cys) (R03650, EC 6.1.1.16). Catalysed by cysteinyl-tRNA synthetase: cysS (DKZ56_02920).
L-Glutamate => L-Glutamyl-tRNA(Gln). ATP + L-Glutamate + tRNA(Gln) <=> AMP + Diphosphate + L-Glutamyl-tRNA(Gln) (R03651, EC 6.1.1.24). Catalysed by nondiscriminating glutamyl-tRNA synthetase: DKZ56_02915.
Glutaminyl-tRNA => L-Glutamyl-tRNA(Gln). Glutaminyl-tRNA + L-Glutamate + Orthophosphate + ADP <=> L-Glutamyl-tRNA(Gln) + L-Glutamine + ATP + H2O (R03905, EC 6.3.5.7). Catalysed by aspartyl-tRNA(Asn)/glutamyl-tRNA(Gln) amidotransferase subunit A: gatA; aspartyl-tRNA(Asn)/glutamyl-tRNA(Gln) amidotransferase subunit B: gatB; aspartyl-tRNA(Asn)/glutamyl-tRNA(Gln) amidotransferase subunit C: gatC.
Glycine => Glycyl-tRNA(Gly). ATP + Glycine + tRNA(Gly) <=> AMP + Diphosphate + Glycyl-tRNA(Gly) (R03654, EC 6.1.1.14). Catalysed by glycyl-tRNA synthetase: DKZ56_10565.
L-Histidine => L-Histidyl-tRNA(His). ATP + L-Histidine + tRNA(His) <=> AMP + Diphosphate + L-Histidyl-tRNA(His) (R03655, EC 6.1.1.21). Catalysed by histidyl-tRNA synthetase: DKZ56_11055.
L-Isoleucine => L-Isoleucyl-tRNA(Ile). ATP + L-Isoleucine + tRNA(Ile) <=> AMP + Diphosphate + L-Isoleucyl-tRNA(Ile) (R03656, EC 6.1.1.5). Catalysed by isoleucyl-tRNA synthetase: DKZ56_06675.
L-Leucine => L-Leucyl-tRNA. ATP + L-Leucine + tRNA(Leu) <=> AMP + Diphosphate + L-Leucyl-tRNA (R03657, EC 6.1.1.4). Catalysed by leucyl-tRNA synthetase: DKZ56_12310.
L-Lysine => L-Lysyl-tRNA. ATP + L-Lysine + tRNA(Lys) <=> AMP + Diphosphate + L-Lysyl-tRNA (R03658, EC 6.1.1.6). Catalysed by lysyl-tRNA synthetase, class II: lysS (DKZ56_01860).
L-Methionine => L-Methionyl-tRNA. ATP + L-Methionine + tRNA(Met) <=> AMP + Diphosphate + L-Methionyl-tRNA (R03659, EC 6.1.1.10). Catalysed by methionyl-tRNA synthetase: metG (DKZ56_02055).
L-Methionyl-tRNA + 10-Formyltetrahydrofolate <=> Tetrahydrofolate + N-Formylmethionyl-tRNA (R03940, EC 2.1.2.9). Catalysed by methionyl-tRNA formyltransferase: DKZ56_06780.
L-Phenylalanine => L-Phenylalanyl-tRNA(Phe). ATP + L-Phenylalanine + tRNA(Phe) <=> AMP + Diphosphate + L-Phenylalanyl-tRNA(Phe) (R03660, EC 6.1.1.20). Catalysed by phenylalanyl-tRNA synthetase alpha chain: DKZ56_11755; phenylalanyl-tRNA synthetase beta chain: DKZ56_11750.
L-Proline => L-Prolyl-tRNA(Pro). ATP + L-Proline + tRNA(Pro) <=> AMP + Diphosphate + L-Prolyl-tRNA(Pro) (R03661, EC 6.1.1.15). Catalysed by prolyl-tRNA synthetase: DKZ56_07235, DKZ56_10020.
L-Serine => L-Seryl-tRNA(Ser). ATP + L-Serine + tRNA(Ser) <=> AMP + Diphosphate + L-Seryl-tRNA(Ser) (R03662, EC 6.1.1.11). Catalysed by seryl-tRNA synthetase: DKZ56_02275.
L-Threonine => L-Threonyl-tRNA(Thr). ATP + L-Threonine + tRNA(Thr) <=> AMP + Diphosphate + L-Threonyl-tRNA(Thr) (R03663, EC 6.1.1.3). Catalysed by threonyl-tRNA synthetase: thrS (DKZ56_11845).
L-Tryptophan => L-Tryptophanyl-tRNA(Trp). ATP + L-Tryptophan + tRNA(Trp) <=> AMP + Diphosphate + L-Tryptophanyl-tRNA(Trp) (R03664, EC 6.1.1.2). Catalysed by tryptophanyl-tRNA synthetase: trpS (DKZ56_05905).
L-Valine => L-Valyl-tRNA(Val). ATP + L-Valine + tRNA(Val) <=> AMP + Diphosphate + L-Valyl-tRNA(Val) (R03665, EC 6.1.1.9). Catalysed by valyl-tRNA synthetase: DKZ56_11330.
L-Aspartate => L-Aspartyl-tRNA(Asp). tRNA(Asp) + L-Aspartate + ATP <=> L-Aspartyl-tRNA(Asp) + Diphosphate + AMP (R05577, EC 6.1.1.12). Catalysed by aspartyl-tRNA synthetase: aspS (DKZ56_11050).
L-Glutamate => L-Glutamyl-tRNA(Glu). tRNA(Glu) + L-Glutamate + ATP <=> L-Glutamyl-tRNA(Glu) + Diphosphate + AMP (R05578, EC 6.1.1.24). Catalysed by nondiscriminating glutamyl-tRNA synthetase: DKZ56_02915.
L-Serine => L-Seryl-tRNA(Sec). ATP + L-Serine + tRNA(Sec) <=> AMP + Diphosphate + L-Seryl-tRNA(Sec) (R08218, EC 6.1.1.11). Catalysed by seryl-tRNA synthetase: DKZ56_02275.

Other genes on the map
DKZ56_01805: tRNA-Ala [K14218]
DKZ56_02305: tRNA-Ala [K14218]
DKZ56_02315: tRNA-Ala [K14218]
DKZ56_03885: tRNA-Ala [K14218]
DKZ56_12485: tRNA-Ala [K14218]
DKZ56_01815: tRNA-Arg [K14219]
DKZ56_11590: tRNA-Arg [K14219]
DKZ56_12495: tRNA-Arg [K14219]
DKZ56_13635: tRNA-Arg [K14219]
DKZ56_00840: tRNA-Asn [K14220]
DKZ56_03530: tRNA-Asn [K14220]
DKZ56_12440: tRNA-Asn [K14220]
DKZ56_14620: tRNA-Asn [K14220]
DKZ56_00830: tRNA-Asp [K14221]
DKZ56_12460: tRNA-Asp [K14221]
DKZ56_14595: tRNA-Asp [K14221]
DKZ56_14555: tRNA-Cys [K14222]
DKZ56_00825: tRNA-Gln [K14223]
DKZ56_03580: tRNA-Gln [K14223]
DKZ56_14565: tRNA-Gln [K14223]
DKZ56_00835: tRNA-Glu [K14224]
DKZ56_03565: tRNA-Glu [K14224]
DKZ56_12430: tRNA-Glu [K14224]
DKZ56_12540: tRNA-Glu [K14224]
DKZ56_14610: tRNA-Glu [K14224]
DKZ56_15195: tRNA-Glu [K14224]
DKZ56_00810: tRNA-Gly [K14225]
DKZ56_01785: tRNA-Gly [K14225]
DKZ56_01825: tRNA-Gly [K14225]
DKZ56_12450: tRNA-Gly [K14225]
DKZ56_12505: tRNA-Gly [K14225]
DKZ56_12510: tRNA-Gly [K14225]
DKZ56_14560: tRNA-Gly [K14225]
DKZ56_14570: tRNA-His [K14226]
DKZ56_02310: tRNA-Ile [K14227]
DKZ56_02320: tRNA-Ile [K14227]
DKZ56_12445: tRNA-Ile [K14227]
DKZ56_00815: tRNA-Leu [K14228]
DKZ56_01820: tRNA-Leu [K14228]
DKZ56_01830: tRNA-Leu [K14228]
DKZ56_12500: tRNA-Leu [K14228]
DKZ56_12515: tRNA-Leu [K14228]
DKZ56_14550: tRNA-Leu [K14228]
DKZ56_00820: tRNA-Lys [K14229]
DKZ56_01790: tRNA-Lys [K14229]
DKZ56_01835: tRNA-Lys [K14229]
DKZ56_12520: tRNA-Lys [K14229]
DKZ56_12465: tRNA-Met [K14230]
DKZ56_12475: tRNA-Met [K14230]
DKZ56_12480: tRNA-Met [K14230]
DKZ56_14600: tRNA-Met [K14230]
DKZ56_12455: tRNA-Phe [K14231]
DKZ56_14590: tRNA-Phe [K14231]
DKZ56_01810: tRNA-Pro [K14232]
DKZ56_12490: tRNA-Pro [K14232]
DKZ56_02235: tRNA-Ser [K14233]
DKZ56_12435: tRNA-Ser [K14233]
DKZ56_12470: tRNA-Ser [K14233]
DKZ56_14615: tRNA-Ser [K14233]
DKZ56_01795: tRNA-Thr [K14234]
DKZ56_01840: tRNA-Thr [K14234]
DKZ56_12525: tRNA-Thr [K14234]
DKZ56_14585: tRNA-Thr [K14234]
DKZ56_14575: tRNA-Trp [K14235]
DKZ56_03575: tRNA-Tyr [K14236]
DKZ56_14580: tRNA-Tyr [K14236]
DKZ56_01800: tRNA-Val [K14237]
DKZ56_01845: tRNA-Val [K14237]
DKZ56_03570: tRNA-Val [K14237]
DKZ56_12530: tRNA-Val [K14237]
DKZ56_14605: tRNA-Val [K14237]
